N-acetylneuraminate metabolism in Microlunatus parietis

Class: Amino-sugar metabolism. Proteins placed by automatic annotation (unreviewed entries).

Member: N-acylneuraminate cytidylyltransferase (EC 2.7.7.43). Genes: BKA15_006763 (A0A7Y9LD18)
  an N-acylneuraminate + CTP = a CMP-N-acyl-beta-neuraminate + diphosphate [RHEA:11344]
